GDP-glucose biosynthesis

Organism: Zea mays CML277
Source: MaizeGDB_E2P2_CML277 E2P2 pathway table (computationally predicted pathway/genome database)

Reaction steps:
1. D-glucopyranose + ATP => D-glucopyranose 6-phosphate + ADP + H+ (EC 2.7.1.1, 2.7.1.2; GLUCOKIN-RXN)
   enzyme: hexokinase, encoded by Zm00024ab078100, Zm00024ab123230, Zm00024ab144290, Zm00024ab156240, Zm00024ab157200, Zm00024ab288900, Zm00024ab290490, Zm00024ab299090, Zm00024ab361330, Zm00024ab371230, Zm00024ab391150, Zm00024ab437150
2. D-glucopyranose 6-phosphate <=> α-D-glucopyranose 1-phosphate (EC 5.4.2.2; PHOSPHOGLUCMUT-RXN)
   enzyme: phosphoglucomutase (alpha-D-glucose-1,6-bisphosphate-dependent), encoded by Zm00024ab055950, Zm00024ab162530, Zm00024ab219860, Zm00024ab279670, Zm00024ab312500, Zm00024ab315250
3. H+ + α-D-glucopyranose 1-phosphate + GTP => GDP-α-D-glucose + diphosphate (EC 2.7.7.34; 2.7.7.34-RXN)
   no enzyme is linked to this step in the database

Genes (18): Zm00024ab078100, Zm00024ab123230, Zm00024ab144290, Zm00024ab156240, Zm00024ab157200, Zm00024ab288900, Zm00024ab290490, Zm00024ab299090, Zm00024ab361330, Zm00024ab371230, Zm00024ab391150, Zm00024ab437150, Zm00024ab055950, Zm00024ab162530, Zm00024ab219860, Zm00024ab279670, Zm00024ab312500, Zm00024ab315250

Identifier: PWY-5661
Pathway class: GDP-sugar Biosynthesis
Evidence in the reference record: experimental
References: PMID 13876631

Summary (from the reference record of this pathway):
About 50 different nucleoside diphosphate sugars have been isolated, and many of these have been shown to be intermediates in the biosynthesis of various types of complex carbohydrates [PMID 11082198]. These substances and the enzymes involved in their synthesis, i.e., the nueleoside diphosphate sugar pyrophosphorylases, have been found in many organisms, including microorganisms, plants and animals [PMID 6034677, 4880218, 4891956]. The biological synthesis of GDP-α-D-glucose was first described in 1961 in bovine mammary gland [PMID 13876631]. The authors found that it was synthesized from GTP and α-D-glucose 1-phosphate by the enzyme glucose-1-phosphate guanylyltransferase, which they partially purified. A similar enzyme was partially purified from human mast cell tumors [PMID 6034677]. That enzyme also had GDP-D-mannose pyrophosphorylase activity. Surprisingly, no further work has focused on this enzyme since the 1967 publication. A dimeric GDP-D-mannose pyrophosphorylase (EC 2.7.7.13) has been purified from pig liver, and was shown to have higher activity with GDP-α-D-glucose (assayed in the reverse direction) than with GDP-α-D-mannose [PMID 7688733]. The purified small subunit from that enzyme was able to catalyze the GDP-D-mannose pyrophosphorylase activity on its own, but had no activity with α-D-glucose 1-phosphate, prompting the authors to suggest that the (uncharacterized) large subunit may be responsible for the GDP-D-glucose pyrophosphorylase activity. This hypothesis has not been tested yet [PMID 11082198].
